AMP biosynthesis via de novo pathway in Agrococcus jenensis

Class: Purine metabolism. Proteins placed by automatic annotation (unreviewed entries).

Sub-pathway: AMP from IMP
Step 1 of 2: adenylosuccinate synthase (EC 6.3.4.4). Genes: purA (EDD26_0630, A0A3N2AQF4)
  IMP + L-aspartate + GTP = N(6)-(1,2-dicarboxyethyl)-AMP + GDP + phosphate + 2 H(+) [RHEA:15753]
